Organism: Miscanthus sinensis
Source: MapMan bin assignment (PLAZA 5.0)

Genes assigned to this bin (2):
- Misin01G414100
- Misin02G394700

MapMan bin: Protein homeostasis > ubiquitin-proteasome system > ubiquitin-fold protein conjugation > UFM conjugation > UFM-conjugation E2 protein
Identifier: 19.2.2.6.3
Parent bin: Protein homeostasis > ubiquitin-proteasome system > ubiquitin-fold protein conjugation > UFM conjugation
